Reactions with no subsystem in Staphylococcus caprae C87
Subsystem of AGORA 1.03 Staphylococcus caprae C87, a genome-scale metabolic model of Staphylococcus caprae C87. It holds 11 reactions and 21 genes.

1. ATP synthase (four protons for one ATP)
   ADP [cytosol] + 4 H+ [extracellular space] + phosphate [cytosol] → ATP [cytosol] + H2O [cytosol] + 3 H+ [cytosol]
   Genes: 435838.3.peg.1479 and 435838.3.peg.1480 and 435838.3.peg.1481 and 435838.3.peg.1482 and 435838.3.peg.1483 and 435838.3.peg.1484 and 435838.3.peg.1485 and 435838.3.peg.1486

2. cytochrome oxidase bd (ubiquinol-8: 2 protons)
   2 H+ [cytosol] + 0.5 O2 [cytosol] + Ubiquinol-8 [cytosol] → H2O [cytosol] + 2 H+ [extracellular space] + Ubiquinone-8 [cytosol]
   Genes: 435838.3.peg.578 and 435838.3.peg.579

3. menaquinol oxidase (7:2 protons)
   4 H+ [cytosol] + Menaquinol 7 [cytosol] + 0.5 O2 [cytosol] → H2O [cytosol] + 4 H+ [extracellular space] + Menaquinone 7 [cytosol]
   Genes: g.1456.peg.1673 and g.1456.peg.1373 and g.1456.peg.1542 and g.1456.peg.1473

4. hydrogenase (ubiquinone-8: 2 protons)
   Hydrogen [cytosol] + 2 H+ [cytosol] + Ubiquinone-8 [cytosol] → 2 H+ [extracellular space] + Ubiquinol-8 [cytosol]
   Genes: unknown genes and g.1456.peg.1050 and unknown genes

5. NADH dehydrogenase (ubiquinone-8 )
   H+ + NADH + Ubiquinone-8 → NAD+ + Ubiquinol-8  (cytosol)
   Genes: (g.1456.peg.1531 or g.1456.peg.1005 or g.1456.peg.1213) or g.1456.peg.512

6. NADH dehydrogenase (demethylmenaquinone-8 & 0 protons)
   2-Demethylmenaquinone 8 + H+ + NADH → 2-Demethylmenaquinol 8 + NAD+  (cytosol)
   Genes: (g.1456.peg.1213 or g.1456.peg.1531 or g.1456.peg.1005) or g.1456.peg.512

7. nitrite Reductase (NADH), EC 1.7.1.15, 1.7.1.4
   5 H+ + 3 NADH + Nitrite → 2 H2O + 3 NAD+ + Ammonium  (cytosol)
   Genes: 435838.3.peg.1961 and 435838.3.peg.1962

8. Nitrite reductase (NADP), EC 1.7.1.4
   5 H+ + 3 NADPH + Nitrite → 2 H2O + 3 NADP+ + Ammonium  (cytosol)
   Genes: 435838.3.peg.1961 and 435838.3.peg.1962

9. cytochrome oxidase bd (menaquinol-8: 2 protons)
   2 H+ [cytosol] + Menaquinol 8 [cytosol] + 0.5 O2 [cytosol] → H2O [cytosol] + 2 H+ [extracellular space] + Menaquinone 8 [cytosol]
   Genes: 435838.3.peg.578 and 435838.3.peg.579

10. NADH dehydrogenase (menaquinone-8 & 0 protons)
   H+ + Menaquinone 8 + NADH → Menaquinol 8 + NAD+  (cytosol)
   Genes: (g.1456.peg.1531 or g.1456.peg.1005 or g.1456.peg.1213) or g.1456.peg.512

11. biomass040
   0.0079397 10-Formyltetrahydrofolate + 0.0079397 2-Demethylmenaquinone 8 + 0.0079397 5-Methyltetrahydrofolate + 0.0079397 acyl carrier protein + 0.0018061 Peptidoglycan polymer (n subunits) + 0.0079397 Adenosylcobalamin + 0.0018061 Anteisoheptadecanoyllipoteichoic acid (n=24), linked, unsubstituted + 0.0018061 Anteisoheptadecanoyllipoteichoic acid (n=24), linked, N-acetyl-D-glucosamine + 0.0018061 Anteisoheptadecanoyllipoteichoic acid (n=24), linked, D-alanine substituted + 0.0018061 Anteisoheptadecanoyllipoteichoic acid (n=24), linked, glucose substituted + 0.26756 L-alanine + 0.0079397 S-Adenosyl-L-methionine + 0.1934 L-argininium(1+) + 0.14833 L-asparagine + 0.14833 L-aspartate(1-) + 41.2914 ATP + 0.0079397 calcium(2+) + 0.0079397 Chloride + 0.0085871 cardiolipin (tetraoctadecanoyl, n-C18:0) + 0.0085871 cardiolipin (14-methyl-hexadecanoyl, anteiso-C17) + 0.0085871 cardiolipin (15-methyl-hexadecanoyl, iso-C17) + 0.0079397 CoA + 0.0079397 Co2+ + 0.026124 CTP + 0.0079397 Cu2+ + 0.056954 L-cysteine + 0.018109 dATP + 0.0087693 dCTP + 0.0087693 dGTP + DNA replication + 0.018109 dTTP + 0.0079397 FAD + 0.0079397 Fe2+ + 0.0079397 Fe3+ + 0.26101 L-glutamine + 0.26101 L-glutamate(1-) + 0.40933 Glycine + 0.0018061 glycerol teichoic acid (n=45), linked, unsubstituted + 0.0018061 glycerol teichoic acid (n=45), linked, D-ala substituted + 0.0018061 glycerol teichoic acid (n=45), linked, glucose substituted + 0.0079397 Reduced glutathione + 0.042403 GTP + 41.257 H+ + 0.081948 L-histidine + 0.0018061 Isoheptadecanoyllipoteichoic acid (n=24), linked, unsubstituted + 0.0018061 Isoheptadecanoyllipoteichoic acid (n=24), linked, N-acetyl-D-glucosamine + 0.0018061 Isoheptadecanoyllipoteichoic acid (n=24), linked, D-alanine substituted + 0.0018061 Isoheptadecanoyllipoteichoic acid (n=24), linked, glucose substituted + 0.27043 L-isoleucine + 0.0079397 potassium + 0.34746 L-leucine + 0.3237 L-lysinium(1+) + 0.1135 L-methionine + 0.0079397 magnesium + 0.0079397 Mn2+ + 0.0079397 Menaquinone 8 + 0.0079397 NAD+ + 0.0079397 NADP+ + 0.0085871 phosphatidylethanolamine (dioctadecanoyl, n-C18:0) + 0.0085871 Phosphatidylethanolamine (14-methyl-hexadecanoyl, anteiso-C17) + 0.0085871 Phosphatidylethanolamine (15-methyl-hexadecanoyl, iso-C17) + 0.0085871 Phosphatidylglycerol (dioctadecanoyl, n-C18:0) + 0.0085871 Phosphatidylglycerol (14-methyl-hexadecanoyl, anteiso-C17) + 0.0085871 Phosphatidylglycerol (15-methyl-hexadecanoyl, iso-C17) + 0.17619 L-phenylalanine + 0.0079397 Protoheme + 0.16103 L-proline + Protein biosynthesis + 0.0079397 Putrescine + 0.0079397 Pyridoxal 5-phosphate + 0.0079397 Ubiquinone-8 + 0.0079397 Riboflavin + RNA transcription + 0.21675 L-serine + 0.0079397 Siroheme + 0.0079397 sulfate + 0.0079397 Spermidine + 0.0018061 Stearoyllipoteichoic acid (n=24), linked, unsubstituted + 0.0018061 Stearoyllipoteichoic acid (n=24), linked, N-acetyl-D-glucosamine + 0.0018061 Stearoyllipoteichoic acid (n=24), linked, D-alanine substituted + 0.0018061 Stearoyllipoteichoic acid (n=24), linked, glucose substituted + 0.0018061 minor teichoic acid (acetylgalactosamine glucose phosphate, n=30) + 0.0079397 5,6,7,8-Tetrahydrofolate + 0.0079397 Thiamine diphosphate + 0.18684 L-threonine + 0.054496 L-tryptophan + 0.11104 L-tyrosine + 0.0018061 Undecaprenyl diphosphate + 0.028225 UTP + 0.30772 L-valine + 0.0079397 Zinc → 0.0072242 Peptidoglycan polymer (n-1 subunits) + 41.257 ADP + 0.0079397 apoprotein + Produced biomass + 0.0079397 Cobinamide + 0.0079397 5,6-Dimethylbenzimidazole + 45.354 H2O + 41.2491 phosphate + 0.1849 Diphosphate  (cytosol)

Genes: 435838.3.peg.1479, 435838.3.peg.1480, 435838.3.peg.1481, 435838.3.peg.1482, 435838.3.peg.1483, 435838.3.peg.1484, 435838.3.peg.1485, 435838.3.peg.1486, 435838.3.peg.578, 435838.3.peg.579, g.1456.peg.1673, g.1456.peg.1373, g.1456.peg.1542, g.1456.peg.1473, g.1456.peg.1050, g.1456.peg.1531, g.1456.peg.1005, g.1456.peg.1213, g.1456.peg.512, 435838.3.peg.1961, 435838.3.peg.1962